AGORA2 Escherichia coli ERR2221222: Pentose and glucuronate interconversions
Organism: Escherichia coli ERR2221222
16 reactions and 18 genes.

reaction | equation | compartment | EC | gene rule | PMID
A5PISO: arabinose-5-phosphate isomerase | D-ribulose 5-phosphate(2-) ⇌ D-Arabinose 5-phosphate | cytosol | 5.3.1.13 | ERR2221222.contigs.RAST.CDS.3303 or ERR2221222.contigs.RAST.CDS.3651 or ERR2221222.contigs.RAST.CDS.1351 | -
ALTRH: altronate hydrolase | D-Altronate → 2-Dehydro-3-deoxy-D-gluconate + H2O | cytosol | 4.2.1.7 | ERR2221222.contigs.RAST.CDS.3467 | -
DDGLK: 2-dehydro-3-deoxygluconokinase | 2-Dehydro-3-deoxy-D-gluconate + ATP → 2-Dehydro-3-deoxy-D-gluconate 6-phosphate + ADP + H+ | cytosol | 2.7.1.178, 2.7.1.45 | ERR2221222.contigs.RAST.CDS.404 | -
ARAI: L-arabinose isomerase | L-arabinose ⇌ L-Ribulose | cytosol | 5.3.1.4 | ERR2221222.contigs.RAST.CDS.3707 | -
GUI1: glucuronate isomerase (D-glucuronate) | D-glucuronate ⇌ D-Fructuronate | cytosol | 5.3.1.12 | ERR2221222.contigs.RAST.CDS.3468 | -
MANAO: Mannonate oxidoreductase | D-Mannonate + NAD+ ⇌ D-Fructuronate + H+ + NADH | cytosol | 1.1.1.57 | ERR2221222.contigs.RAST.CDS.3380 or ERR2221222.contigs.RAST.CDS.4405 or ERR2221222.contigs.RAST.CDS.3903 | -
GUI2: glucuronate isomerase (D-galacturonate) | D-Galacturonate ⇌ D-Tagaturonate | cytosol | 5.3.1.12 | ERR2221222.contigs.RAST.CDS.3468 | -
TAGURr: tagaturonate reductase | D-Altronate + NAD+ ⇌ H+ + NADH + D-Tagaturonate | cytosol | 1.1.1.58 | ERR2221222.contigs.RAST.CDS.4377 | -
KG6PDC: 3-keto-L-gulonate 6-phosphate decarboxylase | 3-keto-L-gulonate-6-phosphate + H+ → CO2 + L-Xylulose 5-phosphate | cytosol | 4.1.1.85 | ERR2221222.contigs.RAST.CDS.2809 | -
RB5PE: L-ribulose-5-phosphate 3-epimerase | L-Ribulose 5-phosphate ⇌ L-Xylulose 5-phosphate | cytosol | 5.1.3.22, 5.-.-.- | ERR2221222.contigs.RAST.CDS.2810 | -
MNNH: D-mannonate hydrolyase | D-Mannonate → 2-Dehydro-3-deoxy-D-gluconate + H2O | cytosol | 4.2.1.8 | ERR2221222.contigs.RAST.CDS.3902 | -
RBP4E: L-ribulose-phosphate 4-epimerase | L-Ribulose 5-phosphate ⇌ D-xylulose 5-phosphate(2-) | cytosol | 5.1.3.4 | ERR2221222.contigs.RAST.CDS.3706 | -
RMK2: Rhamnulokinase | ATP + L-xylulose ⇌ ADP + H+ + L-Xylulose 1-phosphate | cytosol | 2.7.1.5 | ERR2221222.contigs.RAST.CDS.1476 | -
XYLI1: xylose isomerase | aldehydo-D-xylose ⇌ D-xylulose | cytosol | 5.3.1.5 | ERR2221222.contigs.RAST.CDS.1997 | -
3DGUR: 3-Dehydro-L-gulonate:NAD+ 2-oxidoreductase | 3-dehydro-L-gulonate + NADP+ ⇌ (4R,5S)-4,5,6-trihydroxy-2,3-dioxohexanoate + H+ + NADPH | cytosol | 1.1.1.130 | ERR2221222.contigs.RAST.CDS.1986 | -
DOGULNR: 2,3 dioxo-L-gulonate reductase | (4R,5S)-4,5,6-trihydroxy-2,3-dioxohexanoate + H+ + NADH → 3-dehydro-L-gulonate + NAD+ | cytosol | 1.1.1.- | ERR2221222.contigs.RAST.CDS.1986 | -

Genes: ERR2221222.contigs.RAST.CDS.1986, ERR2221222.contigs.RAST.CDS.3303, ERR2221222.contigs.RAST.CDS.3651, ERR2221222.contigs.RAST.CDS.1351, ERR2221222.contigs.RAST.CDS.3467, ERR2221222.contigs.RAST.CDS.3707, ERR2221222.contigs.RAST.CDS.404, ERR2221222.contigs.RAST.CDS.3468, ERR2221222.contigs.RAST.CDS.2809, ERR2221222.contigs.RAST.CDS.3380, ERR2221222.contigs.RAST.CDS.4405, ERR2221222.contigs.RAST.CDS.3903, ERR2221222.contigs.RAST.CDS.3902, ERR2221222.contigs.RAST.CDS.2810, ERR2221222.contigs.RAST.CDS.3706, ERR2221222.contigs.RAST.CDS.1476, ERR2221222.contigs.RAST.CDS.4377, ERR2221222.contigs.RAST.CDS.1997